Bacterial secretion system - Mucilaginibacter robiniae
KEGG pathway mrob03070
Organism: Mucilaginibacter robiniae (Prokaryotes > Bacteria > Bacteroidota > Mucilaginibacter)
Projected from a reference pathway through KEGG orthologs, so not all of it need apply to this organism.
Class: Environmental Information Processing > Membrane transport

Genes
- HH214_00050: protein translocase subunit SecDF [K12257]
- secE (HH214_14200): preprotein translocase subunit SecE [K03073]
- secG (HH214_13090): preprotein translocase subunit SecG [K03075]
- secY (HH214_13835): preprotein translocase subunit SecY [K03076]
- yajC (HH214_00400): preprotein translocase subunit YajC [K03210]
- secA (HH214_14890): preprotein translocase subunit SecA [K03070; EC 7.4.2.8]
- ftsY (HH214_01345): signal recognition particle-docking protein FtsY [K03110]
- ffh (HH214_07925): signal recognition particle protein [K03106; EC 3.6.5.4]
- tatA (HH214_10705): twin-arginine translocase TatA/TatE family subunit [K03116]
- tatA (HH214_13025): twin-arginine translocase TatA/TatE family subunit [K03116]
- tatC (HH214_12135): twin-arginine translocase subunit TatC [K03118]
